# DNA damage response > base excision repair (BER) > oxoguanine DNA glycosylase (OGG1)

Organism: Allium sativum
Source: MapMan bin assignment (PLAZA 5.0)

Genes assigned to this bin (1):
- Asa6G03968

Identifier: 14.5.2
Parent bin: DNA damage response > base excision repair (BER)
